A KEGG organism pathway
Organism: Bradyrhizobium betae (Prokaryotes > Bacteria > Alphaproteobacteria > Bradyrhizobium)
The steps and any description are KEGG's general ones. This genome's genes are matched to them by orthology.

[Reactions]
  Geranoyl-CoA => 3-(4-Methylpent-3-en-1-yl)pent-2-enedioyl-CoA. ATP + Geranoyl-CoA + HCO3- <=> ADP + Orthophosphate + 3-(4-Methylpent-3-en-1-yl)pent-2-enedioyl-CoA (R03494, EC 6.4.1.5). Catalysed by geranyl-CoA carboxylase alpha subunit: F8237_13440; geranyl-CoA carboxylase beta subunit: F8237_13445.
  3-Hydroxy-3-(4-methylpent-3-en-1-yl)glutaryl-CoA => 7-Methyl-3-oxo-6-octenoyl-CoA. 3-Hydroxy-3-(4-methylpent-3-en-1-yl)glutaryl-CoA <=> 7-Methyl-3-oxo-6-octenoyl-CoA + Acetate (R08090, EC 4.1.3.4). Catalysed by hydroxymethylglutaryl-CoA lyase: F8237_33850.
  7-Methyl-3-oxo-6-octenoyl-CoA => 5-Methylhex-4-enoyl-CoA. 7-Methyl-3-oxo-6-octenoyl-CoA + CoA <=> 5-Methylhex-4-enoyl-CoA + Acetyl-CoA (R08091, EC 2.3.1.16). Catalysed by acetyl-CoA acyltransferase: F8237_09635, F8237_11195, F8237_35130.
  (2E)-5-Methylhexa-2,4-dienoyl-CoA => 3-Hydroxy-5-methylhex-4-enoyl-CoA. (2E)-5-Methylhexa-2,4-dienoyl-CoA + H2O <=> 3-Hydroxy-5-methylhex-4-enoyl-CoA (R08093, EC 4.2.1.17). Catalysed by enoyl-CoA hydratase: F8237_04865; 3-hydroxyacyl-CoA dehydrogenase / enoyl-CoA hydratase / 3-hydroxybutyryl-CoA epimerase: F8237_07790, F8237_18785.
  3-Hydroxy-5-methylhex-4-enoyl-CoA => 5-Methyl-3-oxo-4-hexenoyl-CoA. 3-Hydroxy-5-methylhex-4-enoyl-CoA + NAD+ <=> 5-Methyl-3-oxo-4-hexenoyl-CoA + NADH + H+ (R08094, EC 1.1.1.35). Catalysed by 3-hydroxyacyl-CoA dehydrogenase / enoyl-CoA hydratase / 3-hydroxybutyryl-CoA epimerase: F8237_07790, F8237_18785.
  5-Methyl-3-oxo-4-hexenoyl-CoA => 3-Methylcrotonyl-CoA. 5-Methyl-3-oxo-4-hexenoyl-CoA + CoA <=> 3-Methylcrotonyl-CoA + Acetyl-CoA (R08095, EC 2.3.1.16). Catalysed by acetyl-CoA acyltransferase: F8237_09635, F8237_11195, F8237_35130.
  cis-2-Methyl-5-isopropylhexa-2,5-dienoyl-CoA => 3-Hydroxy-2,6-dimethyl-5-methylene-heptanoyl-CoA. cis-2-Methyl-5-isopropylhexa-2,5-dienoyl-CoA + H2O <=> 3-Hydroxy-2,6-dimethyl-5-methylene-heptanoyl-CoA (R06411, EC 4.2.1.17). Catalysed by enoyl-CoA hydratase: F8237_04865; 3-hydroxyacyl-CoA dehydrogenase / enoyl-CoA hydratase / 3-hydroxybutyryl-CoA epimerase: F8237_07790, F8237_18785.
  trans-2-Methyl-5-isopropylhexa-2,5-dienoyl-CoA => 3-Hydroxy-2,6-dimethyl-5-methylene-heptanoyl-CoA. trans-2-Methyl-5-isopropylhexa-2,5-dienoyl-CoA + H2O <=> 3-Hydroxy-2,6-dimethyl-5-methylene-heptanoyl-CoA (R06412, EC 4.2.1.17). Catalysed by enoyl-CoA hydratase: F8237_04865; 3-hydroxyacyl-CoA dehydrogenase / enoyl-CoA hydratase / 3-hydroxybutyryl-CoA epimerase: F8237_07790, F8237_18785.
  Citronellyl-CoA => Geranoyl-CoA. Citronellyl-CoA + Acceptor <=> Geranoyl-CoA + Reduced acceptor (R08089, EC 1.3.99.-). Catalysed by citronellyl-CoA dehydrogenase: F8237_13465.

The pathway described above: Pinene, camphor and geraniol degradation - Bradyrhizobium betae
KEGG pathway bbet00907
Class: Metabolism > Metabolism of terpenoids and polyketides
